A KEGG organism pathway
Organism: Isorropodon fossajaponicum endosymbiont (Prokaryotes > Bacteria > other Gammaproteobacteria > unclassified Gammaproteobacteria)
Genes are placed on KEGG's reference pathway by orthology. The organism may not use every step.

[Reactions]
  L-Glutamate <=> Ammonia + 2-Oxoglutarate. L-Glutamate + NADP+ + H2O <=> 2-Oxoglutarate + Ammonia + NADPH + H+ (R00248, EC 1.4.1.13). Catalysed by glutamate synthase (NADPH) large chain: gltB (CVFO_0106); glutamate synthase (NADPH) small chain: gltD (CVFO_0511).
  L-Glutamine + 2-Oxoglutarate => L-Glutamate. 2 L-Glutamate + NADP+ <=> L-Glutamine + 2-Oxoglutarate + NADPH + H+ (R00114, EC 1.4.1.13). Catalysed by glutamate synthase (NADPH) large chain: gltB; glutamate synthase (NADPH) small chain: gltD.
  L-Glutamate => L-Glutamine. ATP + L-Glutamate + Ammonia <=> ADP + Orthophosphate + L-Glutamine (R00253, EC 6.3.1.2). Catalysed by glutamine synthetase: glnA (CVFO_0689).
  L-Glutamine => Ammonia + L-Glutamate. L-Glutamine + H2O <=> L-Glutamate + Ammonia (R00256, EC 6.3.5.5). Catalysed by carbamoyl-phosphate synthase large subunit: carB (CVFO_0724); carbamoyl-phosphate synthase small subunit: carA (CVFO_0722).
  L-Glutamine => Carbamoyl phosphate. 2 ATP + L-Glutamine + HCO3- + H2O <=> 2 ADP + Orthophosphate + L-Glutamate + Carbamoyl phosphate (R00575, EC 6.3.5.5). Catalysed by carbamoyl-phosphate synthase large subunit: carB; carbamoyl-phosphate synthase small subunit: carA.
  L-Glutamine => D-Glucosamine 6-phosphate. L-Glutamine + D-Fructose 6-phosphate <=> L-Glutamate + D-Glucosamine 6-phosphate (R00768, EC 2.6.1.16). Catalysed by glutamine---fructose-6-phosphate transaminase (isomerizing): glmS (CVFO_0708).
  L-Glutamine => 5-Phosphoribosylamine. 5-Phosphoribosylamine + Diphosphate + L-Glutamate <=> L-Glutamine + 5-Phospho-alpha-D-ribose 1-diphosphate + H2O (R01072, EC 2.4.2.14). Catalysed by amidophosphoribosyltransferase: purF (CVFO_0071).
  L-Alanine => Pyruvate. L-Alanine + Glyoxylate <=> Pyruvate + Glycine (R00369, EC 2.6.1.44). Catalysed by alanine-glyoxylate transaminase / serine-glyoxylate transaminase / serine-pyruvate transaminase: CVFO_1454.
  L-Aspartate <=> Oxaloacetate. L-Aspartate + 2-Oxoglutarate <=> Oxaloacetate + L-Glutamate (R00355, EC 2.6.1.1). Catalysed by aspartate aminotransferase: aspB (CVFO_0926).
  L-Aspartate => Oxaloacetate. L-Aspartate + H2O + Oxygen <=> Oxaloacetate + Ammonia + Hydrogen peroxide (R00357, EC 1.4.3.16). Catalysed by L-aspartate oxidase: nadB (CVFO_0320).
  L-Asparagine => L-Aspartate. L-Asparagine + H2O <=> L-Aspartate + Ammonia (R00485, EC 3.5.1.1). Catalysed by L-asparaginase: ansA (CVFO_1394).
  L-Aspartate <=> L-Asparagine. ATP + L-Aspartate + L-Glutamine + H2O <=> AMP + Diphosphate + L-Asparagine + L-Glutamate (R00578, EC 6.3.5.4). Catalysed by asparagine synthase (glutamine-hydrolysing): asnB (CVFO_0741).
  L-Aspartate => N6-(1,2-Dicarboxyethyl)-AMP. GTP + IMP + L-Aspartate <=> GDP + Orthophosphate + N6-(1,2-Dicarboxyethyl)-AMP (R01135, EC 6.3.4.4). Catalysed by adenylosuccinate synthase: purA (CVFO_1094).
  N6-(1,2-Dicarboxyethyl)-AMP => Fumarate. N6-(1,2-Dicarboxyethyl)-AMP <=> Fumarate + AMP (R01083, EC 4.3.2.2). Catalysed by adenylosuccinate lyase: purB (CVFO_1169).
  L-Aspartate => N-Carbamoyl-L-aspartate. Carbamoyl phosphate + L-Aspartate <=> Orthophosphate + N-Carbamoyl-L-aspartate (R01397, EC 2.1.3.2). Catalysed by aspartate carbamoyltransferase catalytic subunit: pyrB (CVFO_0049).
  L-Aspartate => N-(L-Arginino)succinate. ATP + L-Citrulline + L-Aspartate <=> AMP + Diphosphate + N-(L-Arginino)succinate (R01954, EC 6.3.4.5). Catalysed by argininosuccinate synthase: argG (CVFO_0417).
  N-(L-Arginino)succinate => Fumarate. N-(L-Arginino)succinate <=> Fumarate + L-Arginine (R01086, EC 4.3.2.1). Catalysed by argininosuccinate lyase: argH (CVFO_0162).

The pathway described above: Alanine, aspartate and glutamate metabolism - Isorropodon fossajaponicum endosymbiont
KEGG pathway ifo00250
Class: Metabolism > Amino acid metabolism
